Phospholipid metabolism in Clostridium liquoris

Class: Lipid metabolism. Proteins placed by automatic annotation (unreviewed entries).

Member: phosphate acyltransferase (EC 2.3.1.274). Genes: plsX (CLLI_11760, A0A2T0B4Z9)
  a fatty acyl-[ACP] + phosphate = an acyl phosphate + holo-[ACP] [RHEA:42292]
